Organism: Enhydrobacter aerosaccus. Proteins placed by automatic annotation (unreviewed entries).

Member: pyrroloquinoline-quinone synthase (EC 1.3.3.11). Genes: pqqC (SAMN02745126_02472, A0A1T4NVE6)
  6-(2-amino-2-carboxyethyl)-7,8-dioxo-1,2,3,4,7,8-hexahydroquinoline-2,4-dicarboxylate + 3 O2 = pyrroloquinoline quinone + 2 H2O2 + 2 H2O + H(+) [RHEA:10692]
Member: PqqA peptide cyclase (EC 1.21.98.4). Genes: pqqE (SAMN02745126_02470, A0A1T4NVF2)
  [PQQ precursor protein] + S-adenosyl-L-methionine = E-Y cross-linked-[PQQ precursor protein] + 5'-deoxyadenosine + L-methionine + H(+) [RHEA:56836]
Other members. Genes: SAMN02745126_02471 (A0A1T4NV38), pqqB (SAMN02745126_02473, A0A1T4NVE3)

Pathway: pyrroloquinoline quinone biosynthesis (cofactor biosynthesis) in Enhydrobacter aerosaccus.
